# Sulfur metabolism - Rhodocaloribacter litoris
KEGG pathway rlo00920
Organism: Rhodocaloribacter litoris (Prokaryotes > Bacteria > Rhodothermota > Rhodocaloribacter)
Projected from a reference pathway through KEGG orthologs, so not all of it need apply to this organism.
Only part of this genome's gene assignments is listed here.
Class: Metabolism > Energy metabolism

## Reactions
* Sulfate <=> Adenylyl sulfate. ATP + Sulfate <=> Diphosphate + Adenylyl sulfate (R00529, EC 2.7.7.4). Catalysed by sulfate adenylyltransferase: GQ464_012940.
* 3'-Phosphoadenylyl sulfate => Sulfite. Thioredoxin + 3'-Phosphoadenylyl sulfate <=> Thioredoxin disulfide + Sulfite + Adenosine 3',5'-bisphosphate (R02021, EC 1.8.4.8). Catalysed by phosphoadenosine phosphosulfate reductase: GQ464_004615.
* 3'-Phosphoadenylyl sulfate => Adenylyl sulfate. 3'-Phosphoadenylyl sulfate + H2O <=> Adenylyl sulfate + Orthophosphate (R00508, EC 3.1.3.7). Catalysed by 3'(2'), 5'-bisphosphate nucleotidase: GQ464_000475; bifunctional oligoribonuclease and PAP phosphatase NrnA: GQ464_001570.
* O-Succinyl-L-homoserine + Hydrogen sulfide => Succinate + L-Homocysteine. O-Succinyl-L-homoserine + Hydrogen sulfide <=> L-Homocysteine + Succinate (R01288, EC 2.5.1.48). Catalysed by cystathionine gamma-synthase: GQ464_005845, GQ464_012560.
* Hydrogen sulfide => Polysulfide. n Hydrogen sulfide + n Quinone <=> Polysulfide + n Hydroquinone (R10152, EC 1.8.5.4). Catalysed by sulfide:quinone oxidoreductase: GQ464_004745.
* Thiosulfate => Sulfite. Thiosulfate + Cyanide ion <=> Sulfite + Thiocyanate (R01931, EC 2.8.1.1). Catalysed by thiosulfate/3-mercaptopyruvate sulfurtransferase: GQ464_003210, GQ464_011340; thiosulfate sulfurtransferase: GQ464_009865.
* L-Homoserine => O-Succinyl-L-homoserine. Succinyl-CoA + L-Homoserine <=> CoA + O-Succinyl-L-homoserine (R01777, EC 2.3.1.46). Catalysed by homoserine O-succinyltransferase/O-acetyltransferase: GQ464_016015.
